Organism: Clarias magur. Proteins placed by automatic annotation (unreviewed entries).

Sub-pathway: N-acetylputrescine from putrescine
Step 1 of 1: diamine N-acetyltransferase (EC 2.3.1.57). Genes: sat1 (DAT39_018425, A0A8J4WSZ7), sat1a.2 (DAT39_018421, A0A8J4X2X4)
  an alkane-alpha,omega-diamine + acetyl-CoA = an N-acetylalkane-alpha,omega-diamine + CoA + H(+) [RHEA:11116]
  spermine + acetyl-CoA = N(1)-acetylspermine + CoA + H(+) [RHEA:33099]
  spermidine + acetyl-CoA = N(1)-acetylspermidine + CoA + H(+) [RHEA:28150]

Pathway: putrescine degradation (amine and polyamine degradation) in Clarias magur.
